Lipid IV(A) biosynthesis in Yoonia maritima

Class: Glycolipid biosynthesis. Proteins placed by automatic annotation (unreviewed entries).

Sub-pathway: lipid IV(A) from (3R)-3-hydroxytetradecanoyl-[acyl-carrier-protein] and UDP-N-acetyl-alpha-D-glucosamine
Step 2 of 6: UDP-3-O-acyl-N-acetylglucosamine deacetylase (EC 3.5.1.108). Genes: lpxC (CLV80_104325, A0A2T0W0L3)
  a UDP-3-O-[(3R)-3-hydroxyacyl]-N-acetyl-alpha-D-glucosamine + H2O = a UDP-3-O-[(3R)-3-hydroxyacyl]-alpha-D-glucosamine + acetate [RHEA:67816]
Step 6 of 6: tetraacyldisaccharide 4'-kinase (EC 2.7.1.130). Genes: lpxK (CLV80_11021, A0A2T0VVV2)
  a lipid A disaccharide + ATP = a lipid IVA + ADP + H(+) [RHEA:67840]
